# RNA biosynthesis > RNA polymerase II-dependent transcription > transcription co-activation > SAGA complex > HAT histone acetyltransferase module > component SGF29

Organism: Trifolium pratense
Source: MapMan bin assignment (PLAZA 5.0)

Genes assigned to this bin (1):
- TPR.G1113

Identifier: 15.3.4.3.1.4
Parent bin: RNA biosynthesis > RNA polymerase II-dependent transcription > transcription co-activation > SAGA complex > HAT histone acetyltransferase module
